xylogalacturonan biosynthesis

Organism: Zea mays CML333
Source: MaizeGDB_E2P2_CML333 E2P2 pathway table (computationally predicted pathway/genome database)

Reactions in order:
1. a homogalacturonan + UDP-α-D-xylose => a xylogalacturonan + UDP + H+ (EC 2.4.2.41; RXN-9589)
   enzyme: xylogalacturonan beta-1,3-xylosyltransferase, encoded by Zm00026ab000700, Zm00026ab015460, Zm00026ab039830, Zm00026ab040570, Zm00026ab084790, Zm00026ab104050, Zm00026ab104790, Zm00026ab143330, Zm00026ab143360, Zm00026ab143390, Zm00026ab143960, Zm00026ab148430, Zm00026ab151040, Zm00026ab159770, Zm00026ab165130, Zm00026ab208880, Zm00026ab237160, Zm00026ab249550, Zm00026ab274740, Zm00026ab297950, Zm00026ab297960, Zm00026ab305310, Zm00026ab326240, Zm00026ab328200, Zm00026ab337820, Zm00026ab346110, Zm00026ab367030, Zm00026ab367050, Zm00026ab378080, Zm00026ab397700, Zm00026ab406410, Zm00026ab407680, Zm00026ab413990, Zm00026ab436370

Genes (34): Zm00026ab000700, Zm00026ab015460, Zm00026ab039830, Zm00026ab040570, Zm00026ab084790, Zm00026ab104050, Zm00026ab104790, Zm00026ab143330, Zm00026ab143360, Zm00026ab143390, Zm00026ab143960, Zm00026ab148430, Zm00026ab151040, Zm00026ab159770, Zm00026ab165130, Zm00026ab208880, Zm00026ab237160, Zm00026ab249550, Zm00026ab274740, Zm00026ab297950, Zm00026ab297960, Zm00026ab305310, Zm00026ab326240, Zm00026ab328200, Zm00026ab337820, Zm00026ab346110, Zm00026ab367030, Zm00026ab367050, Zm00026ab378080, Zm00026ab397700, Zm00026ab406410, Zm00026ab407680, Zm00026ab413990, Zm00026ab436370

Identifier: PWY-5980
Pathway class: Primary Cell Wall; Polysaccharide Biosynthesis
Evidence in the reference record: computational

Summary (from the reference record of this pathway):
Pectin is one of the major components of the primary cell wall of plants composed of four structurally distinct poly saccharides namely homogalacturonan (HG), rhamnogalcturonan I (RG-I), rhamnogalacturonan II (RG-II) and Xylogalacturonan (XGA). Although all the four components appear to be present in all cells but their relative abundance and structural details differ between cell types and species [PMID 17827695]. Golgi vesicles are the site of pectin biosynthesis and its structural complexity indicates that a large number of enzymes must be involved in the process. Glycosyltransferases (GT) and decorating enzymes such as methyltransferases, acetyltransferases and feruloyltransferases are involved in the biosynthetic process. Evidence indicate a role for pectin in plant growth, development, morphogenesis, defense, cell adhesion, wall structure, signaling, cell expansion, wall porosity, binding of ions, growth factors and enzymes, pollen tube growth, seed hydration, leaf abscission, and fruit development [PMID 15377216][PMID 11554482]. Pectin is also used in the food and cosmetic industries. Pectin has been shown to have several positive effects on human health [PMID 17513886]. Xylogalacturonan Xylogalacturonan (XGA) is a substituted homogalacturonan (HG). In XGA, the α-1,4-linked galacturonic acid backbone is substituted at O-3 with a β linked xylose. Occasionally the xylose is further substituted at O-4 with an additional β linked xylose. The HG backbone is partially methylesterified at the C-6 carboxyl, may be O-acetylated at O-2 or O-3. Although XGA has been reported to be abundant in reproductive tissues of many plants recently also been shown to be present in vegetative tissues of Arabidopsis [PMID 17336350].
